kaempferol glycoside biosynthesis (Arabidopsis)

Organism: Zea mays CML322
Source: MaizeGDB_E2P2_CML322 E2P2 pathway table (computationally predicted pathway/genome database)

Identifier: PWY-5320
Pathway class: Flavonol Biosynthesis
Linked pathways: kaempferol -> flavonol biosynthesis
Evidence in the reference record: experimental
References: PMID 17314094, 12900416, 14697269, 16794327, 15352060, 10973093, 11469580, 16214386, 11960739, 16395586, 9112784, 8528278, 16939316, 10514319, 16097445, 16176136

Summary (from the reference record of this pathway):
General background: Flavonole such as kaempferol (this pathway) and quercetin and their glucosidic derivatives (compare quercetin glycoside biosynthesis (Arabidopsis)) are the major flavonoids found in Arabidopsis thaliana [PMID 10514319] [PMID 16939316]. Metabolic mutants of Arabidopsis were found to express a different profile of flavonols emphasizing the value of metabolic profiling for the exploration of the underlying pathways. The third main flavonol, myricetin bearing three hydroxyl groups on the flavonoid B-ring has not been discovered in Arabidopsis indicating that the corresponding biosynthetic branch does not operate in this plant [PMID 8528278]. The occurrence of the two main flavonols kaempferol and quercetin is predominant in different tissues. Quercetin appears to be the main flavonoid in seeds and kaempferol is more prominent in flowers of Arabidopsis [PMID 9112784] [PMID 8528278]. Beside the glycosylated monomeric flavonols, dimers and oligomers of flavonols have been identified in Arabidopsis which again accumulate in a spatially and temporally controlled manner that is dependent of seed development and maturation of seeds [PMID 16395586]. The biological function of flavonoids including flavonols such as UV-protection, defense and resistance against biological and non-biological agents and interacting with plant hormones [PMID 11960739] has been investigated in depth. However, flavonols also have a significant impact on human health as that they are an important component of the daily diet. Flavonols are involved in the prevention of cancer and cardiovascular diseases that have attracted researchers to reveal the causal molecular principles (e.g. [PMID 16176136] [PMID 16097445]. About the pathway: Glycosylation is one of the most widespread modifications of plant secondary metabolites that can alter properties and functions of the modified compound [PMID 16214386]. The variety of glycosyltransferases and their substrate specificity is impressive and has been reviewed in several papers [PMID 11469580] [PMID 10973093]. 120 putative UDP-glucose: glycosyltransferases alone have been predicted from the genome of Arabidopsis but for only a few their molecular function has been verified experimentally[PMID 16214386]. The glycosyltransferases acting in Arabidopsis thaliana have been demonstrated to preferentially transport sugars to the 3-OH and 7-OH position of the C and the A-ring of the flavonol, respectively. The regioselectivity of 91 recombinant glycosyltransferase enzymes in Arabidopsis has been investigated displaying the in vitro range of monoglucosylated (3-O-, 7-O-, 3'-O-, 4'-O-monoglucosides) and diglucosylated (3,7-di-O-glucoside, 7,3'-di-O-glucoside) flavonols [PMID 15352060]. The enzymes catalyzing the 3-O and 7-O-glucosylation have been purified from Arabidopsis [PMID 16794327] [PMID 14697269]. Quercetin and kaempferol-3-rhamnoside [PMID 12900416] as well as their 7-O-rhamnosylated derivatives [PMID 17314094] are the most abundant flavonols reported and the corresponding enzymes have been purified and characterized via functional genomic approaches just recently. The kaempferol biosynthesis as displayed reflects the currently known enzymatic steps and the results of metabolic profiling [PMID 16939316] [PMID 16395586] but some of the enzymes catalyzing the formation of the gentiobioside or the prevalent kaempferol 3-O-rhamnoside-7-O-rhamnoside remain to be characterized.

Reactions in order:
1. UDP-α-D-glucose + kaempferol => kaempferol-3-glucoside + UDP + H+ (EC 2.4.1.91; RXN1F-461)
   enzyme: flavonol 3-O-glucosyltransferase, encoded by Zm00025ab059260, Zm00025ab059300, Zm00025ab070000, Zm00025ab072810, Zm00025ab072820, Zm00025ab078860, Zm00025ab100090, Zm00025ab101380, Zm00025ab102030, Zm00025ab102040, Zm00025ab112230, Zm00025ab112250, Zm00025ab206730, Zm00025ab250210, Zm00025ab256770, Zm00025ab259300, Zm00025ab270380, Zm00025ab400790, Zm00025ab400800, Zm00025ab449720
2. UDP-α-D-glucose + kaempferol-3-glucoside => H+ + kaempferol 3-O-β-D-glucosyl-(1->2)-glucoside + UDP (EC 2.4.1.239; RXN-8289)
   no enzyme is linked to this step in the database
3. kaempferol 3-O-β-D-glucosyl-(1->2)-glucoside + UDP-β-L-rhamnose => kaempferol 3-O-rhamnosyl(1->2)glucoside-7-O-rhamnoside + UDP (EC 2.4.1; RXN-14009)
   no enzyme is linked to this step in the database
4. kaempferol-3-glucoside + UDP-α-D-glucose => kaempferol-3-gentiobioside + UDP (EC 2.4.1; RXN-13830)
   no enzyme is linked to this step in the database
   follows step 1
5. kaempferol-3-gentiobioside + UDP-β-L-rhamnose => H+ + kaempferol-3-O-gentiobioside-7-O-rhamnoside + UDP (EC 2.4.1; RXN-14008)
   no enzyme is linked to this step in the database
6. UDP-α-D-glucose + kaempferol-3-glucoside => kaempferol 3,7-O-diglucoside + UDP (EC 2.4.1; RXN-8270)
   no enzyme is linked to this step in the database
   follows step 1
7. kaempferol + UDP-β-L-rhamnose => H+ + kaempferol-3-rhamnoside + UDP (EC 2.4.1; RXN1F-474)
   no enzyme is linked to this step in the database
8. UDP-α-D-glucose + kaempferol-3-rhamnoside => kaempferol 3-O-rhamnoside-7-O-glucoside + UDP (EC 2.4.1; RXN-8266)
   no enzyme is linked to this step in the database
9. kaempferol-3-rhamnoside + UDP-β-L-rhamnose => kaempferol-3-rhamnoside-7-rhamnoside + UDP (EC 2.4.1; RXN1F-475)
   no enzyme is linked to this step in the database
   follows step 7
10. kaempferol-3-glucoside + UDP-β-L-rhamnose => kaempferol-3-glucoside-7-rhamnoside + UDP (EC 2.4.1; RXN1F-443)
   no enzyme is linked to this step in the database
   follows step 1
11. UDP-α-D-glucose + kaempferol => H+ + kaempferol 7-O-glucoside + UDP (EC 2.4.1.237; RXN-8263)
   no enzyme is linked to this step in the database

Genes (20): Zm00025ab059260, Zm00025ab059300, Zm00025ab070000, Zm00025ab072810, Zm00025ab072820, Zm00025ab078860, Zm00025ab100090, Zm00025ab101380, Zm00025ab102030, Zm00025ab102040, Zm00025ab112230, Zm00025ab112250, Zm00025ab206730, Zm00025ab250210, Zm00025ab256770, Zm00025ab259300, Zm00025ab270380, Zm00025ab400790, Zm00025ab400800, Zm00025ab449720
